# Ppp1r1a
Organism: Rattus norvegicus (translated from human by orthology)
Evidence: text mining, prediction, high-throughput screens or automatic expansion of pathway diagrams; not curated as such by hand
Identifier: A0A8I6G585

Text-mined or predicted regulation:
1. A6JJR8 acts on Ppp1r1a [NetworKIN; PMID 17570479]
2. Akt1 (RAC-alpha serine/threonine-protein kinase) acts on Ppp1r1a [NetworKIN; PMID 17570479]
3. Cdk1 (Cyclin-dependent kinase 1) acts on Ppp1r1a [NetworKIN; PMID 17570479]
4. Gsk3b acts on Ppp1r1a [NetworKIN; PMID 17570479]
5. Rps6ka3 acts on Ppp1r1a [NetworKIN; PMID 17570479]
6. Transcription factors without a cited paper, each regulates transcription of Ppp1r1a: A0A8I5ZMQ8, Egr1, Esr1, Foxa1, Prdm14 [PAZAR, DoRothEA confidence D]